One subsystem of 319942.14 (emmamglass/ProbioticsAndWomensHealth), a genome-scale metabolic model of Staphylococcus croceilyticus: 10 reactions and 15 genes.
The model file names no subsystems; reactions are grouped by the subsystem or pathway that their identifiers have in BiGG, VMH, KEGG or MetaCyc, so a group may be only a fragment of its pathway.
The model names genes by KEGG entries, such as skl:C7J89_03665. These are probably homologs, not this organism's own genes.

1. 5-amino-6-(5-phosphoribitylamino)uracil phosphatase, EC 3.1.3.-, 3.1.3.104
   5-Amino-6--5-phosphoribitylaminouracil + H2O => Phosphate + 4--1-D-Ribitylamino-5-aminouracil  (cytosol)
   Genes: skl:C7J89_03665 or erm:EYR00_04730 or pswu:SY83_20725 or sha:SH1978 or pll:I858_008085 or bql:LL3_03721 or lpk:LACPI_1550

2. 5-amino-6-(D-ribitylamino)uracil butanedionetransferase, EC 2.5.1.78
   3-4-dihydroxy-2-butanone4-phosphate + 4--1-D-Ribitylamino-5-aminouracil => 6-7-Dimethyl-8--1-D-ribityllumazine + 2 H2O + Phosphate + H+  (cytosol)
   Genes: shom:EGX58_09275

3. 6,7-Dimethyl-8-(1-D-ribityl)lumazine:6,7-dimethyl-8-(1-D-ribityl), EC 2.5.1.9
   H+ + 2 6-7-Dimethyl-8--1-D-ribityllumazine => Riboflavin + 4--1-D-Ribitylamino-5-aminouracil  (cytosol)
   Genes: sha:SH1154

4. ATP:riboflavin 5'-phosphotransferase, EC 2.7.1.26
   ATP + Riboflavin <=> ADP + FMN  (cytosol)
   Genes: sbr:SY1_23010 or sha:SH1641 or clo:HMPREF0868_0253

5. ATP:FMN adenylyltransferase, EC 2.7.7.2
   ATP + FMN => PPi + FAD  (cytosol)
   Genes: sbr:SY1_23010 or sha:SH1641 or clo:HMPREF0868_0253

6. Fmn Hydrolase, EC 3.1.3.-, 3.1.3.102, 3.1.3.2
   H2O + FMN => Phosphate + H+ + Riboflavin  (cytosol)
   Genes: skl:C7J89_03665 or erm:EYR00_04730

7. 5-Amino-6-(5-Phosphoribitylamino)Uracil:Nadp+ 1'-Oxidoreductase, EC 1.1.1.193
   NADP + 5-Amino-6--5-phosphoribitylaminouracil <=> NADPH + H+ + 5-Amino-6--5-phosphoribosylaminouracil  (cytosol)
   Genes: shom:EGX58_09260

8. 3,4-Dihydroxy-2-butanone 4-phosphate synthase, EC 4.1.99.12
   D-Ribulose5-phosphate => Formate + H+ + 3-4-dihydroxy-2-butanone4-phosphate  (cytosol)
   Genes: sha:SH1155

9. GTP 7,8-8,9-dihydrolase (diphosphate-forming), EC 3.5.4.25
   3 H2O + GTP => PPi + Formate + 3 H+ + 2,5-Diamino-6-(5'-phosphoribosylamino)-4-pyrimidineone  (cytosol)
   Genes: sha:SH1155 or arn:CGK93_10245

10. 2,5-Diamino-6-hydroxy-4-(5-phosphoribosylamino)-pyrimidine 2-aminohydrolase, EC 3.5.4.26
   2,5-Diamino-6-(5'-phosphoribosylamino)-4-pyrimidineone + H2O + H+ => 5-Amino-6--5-phosphoribosylaminouracil + NH3  (cytosol)
   Genes: shom:EGX58_09260

Genes: sbr:SY1_23010, sha:SH1641, clo:HMPREF0868_0253, skl:C7J89_03665, erm:EYR00_04730, pswu:SY83_20725, sha:SH1978, pll:I858_008085, bql:LL3_03721, lpk:LACPI_1550, shom:EGX58_09275, shom:EGX58_09260, sha:SH1155, arn:CGK93_10245, sha:SH1154

Subsystem: Riboflavin metabolism